AMP biosynthesis via de novo pathway in Candidatus Pelagibacter giovannonii

Class: Purine metabolism. Proteins placed by automatic annotation (unreviewed entries).

Sub-pathway: AMP from IMP
Step 1 of 2: adenylosuccinate synthase (EC 6.3.4.4). Genes: purA (E5R92_03035, A0A6H1Q3Q9)
  IMP + L-aspartate + GTP = N(6)-(1,2-dicarboxyethyl)-AMP + GDP + phosphate + 2 H(+) [RHEA:15753]
Step 2 of 2: adenylosuccinate lyase (EC 4.3.2.2). Genes: E5R92_00325 (A0A6H1Q1I8)
  N(6)-(1,2-dicarboxyethyl)-AMP = fumarate + AMP [RHEA:16853]
  (2S)-2-[5-amino-1-(5-phospho-beta-D-ribosyl)imidazole-4-carboxamido]succinate = 5-amino-1-(5-phospho-beta-D-ribosyl)imidazole-4-carboxamide + fumarate [RHEA:23920]
